A KEGG organism pathway
Organism: Thermomonas aquatica (Prokaryotes > Bacteria > other Gammaproteobacteria > Thermomonas)
Projected from a reference pathway through KEGG orthologs, so not all of it need apply to this organism.

Reaction sequence 1
Step 1: L-Glutamate => N-Acetyl-L-glutamate. Acetyl-CoA + L-Glutamate <=> CoA + N-Acetyl-L-glutamate (R00259, EC 2.3.1.1). Catalysed by bifunctional N-acetylglutamate synthase/kinase: FHQ07_02580.
Step 2: N-Acetyl-L-glutamate => N-Acetyl-L-glutamate 5-phosphate. ATP + N-Acetyl-L-glutamate <=> ADP + N-Acetyl-L-glutamate 5-phosphate (R02649, EC 2.7.2.8). Catalysed by bifunctional N-acetylglutamate synthase/kinase: FHQ07_02580.
Step 3: N-Acetyl-L-glutamate 5-phosphate => N-Acetyl-L-glutamate 5-semialdehyde. N-Acetyl-L-glutamate 5-semialdehyde + Orthophosphate + NADP+ <=> N-Acetyl-L-glutamate 5-phosphate + NADPH + H+ (R03443, EC 1.2.1.38). Catalysed by N-acetyl-gamma-glutamyl-phosphate reductase: FHQ07_02575.
Step 4: N-Acetyl-L-glutamate 5-semialdehyde => N-Acetylornithine. N-Acetylornithine + 2-Oxoglutarate <=> N-Acetyl-L-glutamate 5-semialdehyde + L-Glutamate (R02283, EC 2.6.1.11). Catalysed by acetylornithine/N-succinyldiaminopimelate aminotransferase: FHQ07_10860.
Step 5: N-Acetylornithine + Carbamoyl phosphate => N-Acetyl-L-citrulline. Carbamoyl phosphate + N-Acetylornithine <=> Orthophosphate + N-Acetyl-L-citrulline (R07245, EC 2.1.3.9). Catalysed by N-acetylornithine carbamoyltransferase: FHQ07_02595.
Step 6: N-Acetyl-L-citrulline => L-Citrulline. N-Acetyl-L-citrulline + H2O <=> Acetate + L-Citrulline (R09107, EC 3.5.1.16). Catalysed by acetylornithine deacetylase: FHQ07_02585.
Step 7: L-Citrulline + L-Aspartate => N-(L-Arginino)succinate. ATP + L-Citrulline + L-Aspartate <=> AMP + Diphosphate + N-(L-Arginino)succinate (R01954, EC 6.3.4.5). Catalysed by argininosuccinate synthase: FHQ07_02590.
Step 8: N-(L-Arginino)succinate => L-Arginine + Fumarate. N-(L-Arginino)succinate <=> Fumarate + L-Arginine (R01086, EC 4.3.2.1). Catalysed by argininosuccinate lyase: argH (FHQ07_02570).

Reaction sequence 2 (genes listed for only part of it)
Step 1: Ammonia => L-Glutamine. ATP + L-Glutamate + Ammonia <=> ADP + Orthophosphate + L-Glutamine (R00253, EC 6.3.1.2). Catalysed by glutamine synthetase: glnA (FHQ07_08190).
Step 2: L-Glutamine => Carbamoyl phosphate. 2 ATP + L-Glutamine + HCO3- + H2O <=> 2 ADP + Orthophosphate + L-Glutamate + Carbamoyl phosphate (R00575, EC 6.3.5.5). Catalysed by carbamoyl-phosphate synthase large subunit: carB (FHQ07_00995); carbamoyl-phosphate synthase small subunit: carA (FHQ07_01000).
Step 3: Carbamoyl phosphate => L-Citrulline. Reaction R01398. No gene is listed for this step.
Step 4: L-Citrulline => N-(L-Arginino)succinate. Reaction R01954 (FHQ07_02590), as in step 7 of reaction sequence 1.
Step 5: N-(L-Arginino)succinate => L-Arginine. Reaction R01086 (argH), as in step 8 of reaction sequence 1.
Step 6: L-Arginine => CO2 + Ammonia. Reaction R13308. No gene is listed for this step.

Further reactions
- N-Acetylornithine => L-Ornithine. N-Acetylornithine + H2O <=> Acetate + L-Ornithine (R00669, EC 3.5.1.16). Catalysed by acetylornithine deacetylase: FHQ07_02585.
- L-Arginine => L-Ornithine + Urea. L-Arginine + H2O <=> L-Ornithine + Urea (R00551, EC 3.5.3.1). Catalysed by arginase: rocF (FHQ07_06870).
- L-Glutamate <=> Ammonia. L-Glutamate + NAD+ + H2O <=> 2-Oxoglutarate + Ammonia + NADH + H+ (R00243, EC 1.4.1.2). Catalysed by glutamate dehydrogenase: FHQ07_01305.
- L-Glutamine => Ammonia. L-Glutamine + H2O <=> L-Glutamate + Ammonia (R00256, EC 6.3.5.5). Catalysed by carbamoyl-phosphate synthase large subunit: carB; carbamoyl-phosphate synthase small subunit: carA.
- 2-Oxoglutarate => L-Glutamate. L-Alanine + 2-Oxoglutarate <=> Pyruvate + L-Glutamate (R00258, EC 2.6.1.2). Catalysed by alanine-synthesizing transaminase: FHQ07_09905.
- 2-Oxoglutarate => L-Glutamate. L-Aspartate + 2-Oxoglutarate <=> Oxaloacetate + L-Glutamate (R00355, EC 2.6.1.1). Catalysed by aspartate aminotransferase: FHQ07_04675.

Compounds on the reference map, across all species
CO2; Ammonia; L-Glutamate; 2-Oxoglutarate; L-Aspartate; L-Arginine; L-Glutamine; L-Ornithine; Urea; Fumarate; Carbamoyl phosphate; HCO3-; L-Citrulline; N-Acetylornithine; N-Acetyl-L-glutamate; Urea-1-carboxylate; N-Acetyl-L-glutamate 5-semialdehyde; N-(L-Arginino)succinate; N-Acetyl-L-glutamate 5-phosphate; N-Acetyl-L-citrulline; LysW-L-glutamate; LysW-L-glutamyl 5-phosphate; LysW-L-glutamate 5-semialdehyde; LysW-L-ornithine

This pathway is Arginine biosynthesis - Thermomonas aquatica.
KEGG pathway thes00220
Class: Metabolism > Amino acid metabolism

Modules complete in this genome
- Ornithine biosynthesis, glutamate => ornithine (M00028)
- Arginine biosynthesis, glutamate => acetylcitrulline => arginine (M00845)

Related pathways
- Citrate cycle (TCA cycle); Pyrimidine metabolism; Alanine, aspartate and glutamate metabolism; Arginine and proline metabolism; D-Amino acid metabolism; Nitrogen metabolism
